Pentose phosphate pathway in Trichosporon asahii var. asahii CBS 8904

Class: Carbohydrate degradation. Proteins placed by automatic annotation (unreviewed entries).

Sub-pathway: D-ribose 5-phosphate from D-ribulose 5-phosphate (non-oxidative stage)
Step 1 of 1: ribose-5-phosphate isomerase (EC 5.3.1.6). Genes: A1Q2_07451 (K1VP09)
  aldehydo-D-ribose 5-phosphate = D-ribulose 5-phosphate [RHEA:14657]

Sub-pathway: D-glyceraldehyde 3-phosphate and beta-D-fructose 6-phosphate from D-ribose 5-phosphate and D-xylulose 5-phosphate (non-oxidative stage)
Step 2 of 3: transaldolase (EC 2.2.1.2). Genes: A1Q2_07037 (K1VPS8)
  D-sedoheptulose 7-phosphate + D-glyceraldehyde 3-phosphate = D-erythrose 4-phosphate + beta-D-fructose 6-phosphate [RHEA:17053]

Sub-pathway: D-ribulose 5-phosphate from D-glucose 6-phosphate (oxidative stage)
Step 1 of 3: glucose-6-phosphate dehydrogenase (NADP(+)) (EC 1.1.1.49); glucose-6-phosphate dehydrogenase [NAD(P)(+)] (EC 1.1.1.363). Genes: A1Q2_07078 (K1VHK5)
  D-glucose 6-phosphate + NADP(+) = 6-phospho-D-glucono-1,5-lactone + NADPH + H(+) [RHEA:15841]
Step 2 of 3: 6-phosphogluconolactonase (EC 3.1.1.31). Genes: A1Q2_08013 (K1VF57), A1Q2_07070 (K1WAI9)
  6-phospho-D-glucono-1,5-lactone + H2O = 6-phospho-D-gluconate + H(+) [RHEA:12556]
Step 3 of 3: phosphogluconate dehydrogenase (NADP(+)-dependent, decarboxylating) (EC 1.1.1.44). Genes: A1Q2_01157 (K1VK91)
  6-phospho-D-gluconate + NADP(+) = D-ribulose 5-phosphate + CO2 + NADPH [RHEA:10116]

Sub-pathway: D-xylulose 5-phosphate from D-ribulose 5-phosphate (non-oxidative stage)
Step 1 of 1: ribulose-phosphate 3-epimerase (EC 5.1.3.1). Genes: A1Q2_03053 (K1VSU4)
  D-ribulose 5-phosphate = D-xylulose 5-phosphate [RHEA:13677]

Not placed at a step:
Other members. Genes: A1Q2_07038 (K1WAL1)
